Lipid metabolism > sphingolipid metabolism > sphingolipid homeostasis
Chenopodium quinoa, MapMan bin assignment (MapMan store resource 546)

Identifier: 5.4.6
Parent bin: Lipid metabolism > sphingolipid metabolism
Child terms with annotated genes: Lipid metabolism > sphingolipid metabolism > sphingolipid homeostasis > ceramidase activities (10); Lipid metabolism > sphingolipid metabolism > sphingolipid homeostasis > glucosylceramidase (GCD) (5)

Lipid metabolism > sphingolipid metabolism > sphingolipid homeostasis > ceramidase activities (10):
- aur62001710-ra
- aur62029098-ra
- aur62020071-ra
- aur62021873-ra
- aur62018578-ra
- aur62015015-ra
- aur62012784-ra
- aur62021871-ra
- aur62012782-ra
- aur62020838-ra

Lipid metabolism > sphingolipid metabolism > sphingolipid homeostasis > glucosylceramidase (GCD) (5):
aur62040786-ra aur62042620-ra aur62040148-ra aur62014272-ra aur62040892-ra
